Organism: Panicum hallii
Source: MapMan bin assignment (PLAZA 5.0)

Genes assigned to this bin (1):
- Pahal.3G105800

MapMan bin: RNA biosynthesis > RNA polymerase II-dependent transcription > RNA polymerase-II assembly and nuclear import > assembly factor (RPAP3)
Identifier: 15.3.1.1
Parent bin: RNA biosynthesis > RNA polymerase II-dependent transcription > RNA polymerase-II assembly and nuclear import
